Organism: Capsella grandiflora
Source: PlantRegMap
Method: promoter motif matches that lie in conserved elements or pass the FunTFBS conservation filter

Targets with a functional binding site (FunTFBS) (141):
Cagra.0003s0007, Cagra.0003s0034, Cagra.0007s0066, Cagra.0013s0006, Cagra.0027s0014, Cagra.0062s0007, Cagra.0133s0090, Cagra.0133s0120, Cagra.0248s0032, Cagra.0248s0033, Cagra.0268s0015, Cagra.0306s0003, Cagra.0342s0028, Cagra.0434s0050, Cagra.0434s0051, Cagra.0448s0029, Cagra.0483s0065, Cagra.0487s0005, Cagra.0495s0004, Cagra.0535s0009, Cagra.0551s0031, Cagra.0551s0032, Cagra.0568s0164, Cagra.0568s0196, Cagra.0686s0056,
Cagra.0736s0016, Cagra.0753s0016, Cagra.0753s0037, Cagra.0787s0012, Cagra.0787s0015, Cagra.0799s0069, Cagra.0876s0003, Cagra.0884s0003, Cagra.0891s0058, Cagra.0897s0068, Cagra.0917s0076, Cagra.0917s0077, Cagra.0925s0015, Cagra.0925s0029, Cagra.0926s0020, Cagra.0926s0021, Cagra.0926s0038, Cagra.0951s0002, Cagra.0993s0008, Cagra.1013s0040, Cagra.1013s0041, Cagra.1033s0007, Cagra.1036s0022, Cagra.10399s0009, Cagra.10427s0014,
Cagra.1078s0017, Cagra.10840s0025, Cagra.1085s0051, Cagra.1148s0003, Cagra.1189s0005, Cagra.1194s0073, Cagra.1195s0012, Cagra.1211s0012, Cagra.1226s0071, Cagra.1310s0014, Cagra.1329s0004, Cagra.13389s0010, Cagra.13389s0011, Cagra.1383s0035, Cagra.1390s0015, Cagra.14164s0003, Cagra.15017s0004, Cagra.15036s0066, Cagra.1508s0083, Cagra.1549s0005, Cagra.1582s0007, Cagra.1632s0012, Cagra.1632s0013, Cagra.1642s0009, Cagra.1642s0093,
Cagra.1655s0039, Cagra.1671s0056, Cagra.1671s0218, Cagra.1671s0219, Cagra.1725s0047, Cagra.1744s0016, Cagra.1772s0017, Cagra.1777s0030, Cagra.1822s0062, Cagra.1838s0001, Cagra.1873s0012, Cagra.18779s0001, Cagra.1961s0060, Cagra.1961s0103, Cagra.1981s0031, Cagra.2111s0003, Cagra.2129s0014, Cagra.2175s0020, Cagra.2236s0038, Cagra.2236s0039, Cagra.2236s0040, Cagra.2240s0004, Cagra.2306s0007, Cagra.2350s0041, Cagra.2381s0003,
Cagra.2515s0055, Cagra.2516s0008, Cagra.2629s0006, Cagra.2636s0002, Cagra.2991s0059, Cagra.3030s0003, Cagra.3132s0003, Cagra.3166s0038, Cagra.3373s0025, Cagra.3373s0052, Cagra.3467s0047, Cagra.3598s0004, Cagra.3744s0001, Cagra.3745s0010, Cagra.3823s0021, Cagra.3954s0021, Cagra.4169s0005, Cagra.4243s0011, Cagra.4306s0011, Cagra.4396s0011, Cagra.4739s0002, Cagra.4909s0036, Cagra.4922s0002, Cagra.5163s0011, Cagra.5198s0005,
Cagra.5392s0003, Cagra.5641s0016, Cagra.5641s0070, Cagra.5647s0044, Cagra.5650s0005, Cagra.6011s0019, Cagra.6133s0035, Cagra.6254s0032, Cagra.6254s0034, Cagra.6617s0008, Cagra.6624s0013, Cagra.6624s0030, Cagra.6624s0040, Cagra.7352s0007, Cagra.9027s0001, Cagra.9536s0008

Targets with a motif in a conserved element (677):
Cagra.1777s0034, Cagra.2104s0021, Cagra.6745s0004, Cagra.0569s0002, Cagra.3782s0002, Cagra.3517s0056, Cagra.0542s0058, Cagra.1561s0007, Cagra.7974s0014, Cagra.1961s0065, Cagra.1508s0045, Cagra.3467s0033, Cagra.2515s0067, Cagra.2197s0019, Cagra.16943s0002, Cagra.3821s0004, Cagra.0909s0017, Cagra.0878s0006, Cagra.1968s0128, Cagra.0787s0017, Cagra.1383s0048, Cagra.0534s0017, Cagra.2961s0039, Cagra.0133s0058, Cagra.8452s0003,
Cagra.1508s0168, Cagra.1535s0015, Cagra.7393s0016, Cagra.1508s0010, Cagra.6254s0011, Cagra.13498s0001, Cagra.4082s0022, Cagra.9490s0014, Cagra.0812s0005, Cagra.0050s0013, Cagra.4273s0012, Cagra.6011s0020, Cagra.1613s0013, Cagra.1787s0007, Cagra.0594s0007, Cagra.0133s0089, Cagra.3356s0026, Cagra.1569s0012, Cagra.13768s0009, Cagra.1080s0002, Cagra.2460s0045, Cagra.2625s0027, Cagra.1535s0018, Cagra.1365s0110, Cagra.0570s0030,
Cagra.4909s0033, Cagra.1597s0009, Cagra.0846s0001, Cagra.3474s0005, Cagra.0179s0019, Cagra.1642s0036, Cagra.0925s0063, Cagra.2564s0018, Cagra.0007s0045, Cagra.5059s0005, Cagra.0914s0008, Cagra.0698s0027, Cagra.1111s0030, Cagra.2625s0029, Cagra.5494s0007, Cagra.0834s0050, Cagra.4431s0004, Cagra.5414s0010, Cagra.18121s0007, Cagra.4138s0007, Cagra.6622s0007, Cagra.1822s0058, Cagra.1671s0343, Cagra.4235s0004, Cagra.1225s0090,
Cagra.6133s0030, Cagra.2662s0006, Cagra.5163s0010, Cagra.4354s0013, Cagra.2622s0001, Cagra.12562s0005, Cagra.12206s0003, Cagra.0086s0059, Cagra.0922s0004, Cagra.4326s0008, Cagra.1415s0010, Cagra.2524s0004, Cagra.1508s0089, Cagra.0568s0183, Cagra.0807s0009, Cagra.0567s0011, Cagra.0596s0060, Cagra.2007s0015, Cagra.1981s0043, Cagra.2515s0034, Cagra.0248s0063, Cagra.9217s0024, Cagra.2468s0001, Cagra.2997s0003, Cagra.0086s0058,
Cagra.2098s0033, Cagra.24049s0002, Cagra.2350s0059, Cagra.6722s0004, Cagra.0990s0004, Cagra.1582s0001, Cagra.2026s0012, Cagra.0114s0025, Cagra.1216s0020, Cagra.2969s0008, Cagra.0537s0024, Cagra.0094s0025, Cagra.0202s0054, Cagra.1365s0111, Cagra.0605s0078, Cagra.0666s0006, Cagra.1671s0062, Cagra.0334s0036, Cagra.1460s0004, Cagra.6571s0004, Cagra.3924s0011, Cagra.3501s0041, Cagra.0433s0003, Cagra.1838s0014, Cagra.3346s0019,
Cagra.1629s0049, Cagra.8632s0013, Cagra.4290s0005, Cagra.0007s0053, Cagra.9514s0005, Cagra.0891s0043, Cagra.0993s0099, Cagra.1961s0066, Cagra.8005s0020, Cagra.1504s0053, Cagra.1211s0005, Cagra.1076s0001, Cagra.2007s0055, Cagra.2494s0003, Cagra.1671s0262, Cagra.4006s0034, Cagra.5954s0007, Cagra.2179s0012, Cagra.1597s0011, Cagra.1671s0290, Cagra.0567s0007, Cagra.1629s0067, Cagra.3501s0068, Cagra.0568s0116, Cagra.0562s0057,
Cagra.0026s0070, Cagra.0248s0024, Cagra.0622s0004, Cagra.2495s0024, Cagra.0906s0014, Cagra.16319s0003, Cagra.13056s0010, Cagra.0147s0023, Cagra.13611s0003, Cagra.1036s0030, Cagra.1961s0053, Cagra.3527s0072, Cagra.4237s0006, Cagra.3356s0077, Cagra.2108s0001, Cagra.0609s0004, Cagra.5118s0044, Cagra.0716s0027, Cagra.2179s0031, Cagra.2848s0052, Cagra.2564s0008, Cagra.0568s0141, Cagra.6942s0050, Cagra.0084s0040, Cagra.0301s0063,
Cagra.4686s0014, Cagra.5588s0015, Cagra.1725s0053, Cagra.0084s0081, Cagra.0483s0079, Cagra.4395s0119, Cagra.0891s0020, Cagra.7090s0001, Cagra.0157s0012, Cagra.0698s0023, Cagra.1671s0083, Cagra.0922s0010, Cagra.2235s0015, Cagra.22718s0003, Cagra.0342s0026, Cagra.0925s0001, Cagra.1838s0009, Cagra.0255s0033, Cagra.1226s0042, Cagra.1078s0013, Cagra.2471s0007, Cagra.2625s0030, Cagra.4909s0040, Cagra.1111s0008, Cagra.2248s0002,
Cagra.13424s0004, Cagra.0799s0005, Cagra.2233s0001, Cagra.2625s0022, Cagra.0998s0010, Cagra.0952s0008, Cagra.3745s0024, Cagra.0891s0021, Cagra.10726s0003, Cagra.1562s0008, Cagra.1968s0142, Cagra.7942s0001, Cagra.12450s0005, Cagra.0946s0035, Cagra.2374s0055, Cagra.20893s0003, Cagra.0483s0075, Cagra.0402s0071, Cagra.0133s0103, Cagra.3373s0055, Cagra.2662s0003, Cagra.6133s0021, Cagra.2192s0008, Cagra.0712s0033, Cagra.0228s0064,
Cagra.0712s0034, Cagra.0876s0027, Cagra.2941s0001, Cagra.1372s0009, Cagra.2179s0023, Cagra.3519s0014, Cagra.3501s0168, Cagra.1561s0013, Cagra.0154s0034, Cagra.0537s0004, Cagra.2636s0013, Cagra.4091s0005, Cagra.0807s0012, Cagra.7793s0006, Cagra.2197s0021, Cagra.0690s0009, Cagra.1725s0038, Cagra.0891s0042, Cagra.2793s0009, Cagra.1525s0002, Cagra.2552s0027, Cagra.2636s0016, Cagra.0402s0078, Cagra.1508s0044, Cagra.6011s0008,
Cagra.10399s0010, Cagra.1508s0046, Cagra.1671s0048, Cagra.0635s0043, Cagra.3745s0019, Cagra.3790s0003, Cagra.10840s0023, Cagra.0993s0112, Cagra.3598s0007, Cagra.4395s0116, Cagra.4627s0004, Cagra.0495s0065, Cagra.5770s0011, Cagra.1398s0029, Cagra.0407s0004, Cagra.0495s0044, Cagra.2235s0034, Cagra.3696s0006, Cagra.0888s0028, Cagra.0891s0028, Cagra.16111s0005, Cagra.2197s0015, Cagra.4348s0010, Cagra.0301s0096, Cagra.1508s0087,
Cagra.1822s0005, Cagra.0807s0015, Cagra.3756s0007, Cagra.1305s0007, Cagra.2381s0011, Cagra.2774s0009, Cagra.3132s0010, Cagra.2761s0004, Cagra.2374s0054, Cagra.4440s0004, Cagra.1695s0005, Cagra.0716s0069, Cagra.3807s0013, Cagra.0684s0024, Cagra.2968s0008, Cagra.1268s0043, Cagra.3793s0005, Cagra.9148s0001, Cagra.23063s0002, Cagra.4456s0003, Cagra.2969s0009, Cagra.2637s0021, Cagra.1043s0018, Cagra.1681s0039, Cagra.6170s0013,
Cagra.4082s0018, Cagra.2991s0041, Cagra.1390s0013, Cagra.1157s0011, Cagra.13056s0009, Cagra.4239s0001, Cagra.1504s0024, Cagra.1157s0024, Cagra.3517s0004, Cagra.1329s0010, Cagra.4170s0002, Cagra.1131s0006, Cagra.5641s0047, Cagra.0316s0013, Cagra.0716s0024, Cagra.2662s0009, Cagra.23565s0003, Cagra.0380s0020, Cagra.4734s0006, Cagra.0932s0014, Cagra.2961s0017, Cagra.0666s0026, Cagra.3641s0021, Cagra.1085s0072, Cagra.2238s0078,
Cagra.8967s0003, Cagra.1642s0086, Cagra.1036s0027, Cagra.10962s0002, Cagra.6254s0024, Cagra.2515s0033, Cagra.0084s0035, Cagra.1125s0016, Cagra.19576s0003, Cagra.4586s0005, Cagra.1262s0021, Cagra.1036s0075, Cagra.2261s0016, Cagra.0434s0066, Cagra.3598s0014, Cagra.0147s0021, Cagra.2117s0013, Cagra.1383s0032, Cagra.1671s0082, Cagra.1777s0002, Cagra.4456s0002, Cagra.6942s0004, Cagra.2350s0037, Cagra.2913s0001, Cagra.4396s0042,
Cagra.1301s0007, Cagra.4894s0007, Cagra.1225s0094, Cagra.0086s0061, Cagra.5627s0007, Cagra.1043s0027, Cagra.1629s0060, Cagra.4003s0022, Cagra.0248s0028, Cagra.24049s0001, Cagra.1535s0017, Cagra.1525s0003, Cagra.5641s0058, Cagra.2515s0039, Cagra.1085s0039, Cagra.1517s0025, Cagra.0993s0024, Cagra.0562s0003, Cagra.5650s0001, Cagra.0876s0015, Cagra.1202s0001, Cagra.2515s0036, Cagra.1968s0059, Cagra.2925s0047, Cagra.0084s0056,
Cagra.1671s0203, Cagra.2428s0011, Cagra.2848s0051, Cagra.10399s0004, Cagra.1822s0047, Cagra.0891s0010, Cagra.1597s0012, Cagra.0248s0085, Cagra.4395s0127, Cagra.1822s0027, Cagra.2238s0083, Cagra.3166s0008, Cagra.0917s0015, Cagra.0114s0009, Cagra.11220s0003, Cagra.1841s0001, Cagra.2240s0021, Cagra.1968s0048, Cagra.0202s0051, Cagra.3373s0054, Cagra.12398s0001, Cagra.0096s0050, Cagra.3807s0063, Cagra.0891s0049, Cagra.4273s0001,
Cagra.1671s0201, Cagra.3467s0030, Cagra.0448s0031, Cagra.13768s0010, Cagra.0897s0032, Cagra.4939s0002, Cagra.0846s0015, Cagra.2240s0022, Cagra.8320s0002, Cagra.0147s0022, Cagra.6296s0003, Cagra.0053s0014, Cagra.2104s0002, Cagra.1671s0028, Cagra.3641s0011, Cagra.7993s0010, Cagra.1671s0202, Cagra.1695s0033, Cagra.10840s0003, Cagra.1671s0096, Cagra.0608s0003, Cagra.0495s0014, Cagra.9801s0016, Cagra.0179s0015, Cagra.5770s0010,
Cagra.0716s0044, Cagra.2625s0016, Cagra.6160s0007, Cagra.2961s0041, Cagra.1718s0022, Cagra.3356s0070, Cagra.1595s0008, Cagra.1078s0020, Cagra.0210s0004, Cagra.2524s0003, Cagra.0094s0036, Cagra.3598s0008, Cagra.0925s0076, Cagra.0568s0069, Cagra.0925s0078, Cagra.3696s0010, Cagra.2991s0046, Cagra.3527s0035, Cagra.0683s0010, Cagra.0824s0013, Cagra.5641s0057, Cagra.1696s0013, Cagra.3474s0007, Cagra.0824s0058, Cagra.1655s0028,
Cagra.4396s0016, Cagra.0248s0062, Cagra.0228s0020, Cagra.4395s0009, Cagra.12428s0003, Cagra.0834s0043, Cagra.2954s0009, Cagra.2231s0020, Cagra.9128s0006, Cagra.3356s0073, Cagra.1648s0002, Cagra.1917s0005, Cagra.1268s0047, Cagra.1390s0014, Cagra.2774s0002, Cagra.0316s0075, Cagra.1043s0035, Cagra.3888s0001, Cagra.0001s0001, Cagra.1372s0020, Cagra.3346s0011, Cagra.0802s0015, Cagra.0133s0011, Cagra.6845s0053, Cagra.1415s0011,
Cagra.1080s0004, Cagra.0084s0025, Cagra.1262s0004, Cagra.1131s0005, Cagra.0666s0042, Cagra.6049s0003, Cagra.0427s0002, Cagra.2515s0040, Cagra.1365s0038, Cagra.1850s0039, Cagra.0567s0004, Cagra.0686s0009, Cagra.6254s0033, Cagra.0824s0051, Cagra.1642s0087, Cagra.0608s0014, Cagra.2252s0003, Cagra.1725s0075, Cagra.0154s0003, Cagra.1822s0036, Cagra.0608s0013, Cagra.0050s0002, Cagra.2248s0016, Cagra.2519s0050, Cagra.0430s0017,
Cagra.10840s0002, Cagra.0501s0003, Cagra.4909s0012, Cagra.0157s0013, Cagra.0824s0108, Cagra.0402s0004, Cagra.0888s0029, Cagra.2519s0034, Cagra.1504s0067, Cagra.0605s0060, Cagra.0268s0020, Cagra.3519s0009, Cagra.2197s0032, Cagra.3527s0062, Cagra.5118s0010, Cagra.20869s0002, Cagra.1742s0025, Cagra.0248s0025, Cagra.2625s0014, Cagra.2641s0016, Cagra.6197s0005, Cagra.0179s0045, Cagra.7529s0001, Cagra.0683s0011, Cagra.0433s0001,
Cagra.1148s0001, Cagra.0096s0007, Cagra.0566s0009, Cagra.3976s0003, Cagra.2350s0039, Cagra.0596s0009, Cagra.3132s0011, Cagra.2848s0042, Cagra.0860s0024, Cagra.1451s0011, Cagra.0926s0049, Cagra.4093s0015, Cagra.0483s0070, Cagra.2179s0007, Cagra.1725s0014, Cagra.0925s0066, Cagra.0844s0037, Cagra.2625s0005, Cagra.1648s0001, Cagra.0570s0036, Cagra.1595s0033, Cagra.1508s0120, Cagra.1317s0038, Cagra.2097s0004, Cagra.4408s0003,
Cagra.0007s0025, Cagra.10445s0004, Cagra.2097s0002, Cagra.0380s0019, Cagra.18742s0004, Cagra.0053s0007, Cagra.0004s0027, Cagra.5163s0015, Cagra.1508s0024, Cagra.15036s0027, Cagra.0083s0004, Cagra.2438s0025, Cagra.1085s0078, Cagra.1511s0007, Cagra.2098s0017, Cagra.0716s0066, Cagra.0450s0017, Cagra.1597s0018, Cagra.6624s0010, Cagra.3356s0012, Cagra.0483s0035, Cagra.0050s0009, Cagra.1629s0021, Cagra.12686s0005, Cagra.0053s0008,
Cagra.0686s0017, Cagra.2097s0026, Cagra.2231s0007, Cagra.0635s0003, Cagra.6160s0009, Cagra.0891s0057, Cagra.7079s0005, Cagra.7354s0004, Cagra.0925s0067, Cagra.3501s0018, Cagra.2515s0021, Cagra.1517s0040, Cagra.2692s0024, Cagra.4440s0012, Cagra.4909s0007, Cagra.13611s0002, Cagra.0053s0023, Cagra.1838s0047, Cagra.0799s0093, Cagra.2238s0015, Cagra.2108s0011, Cagra.1850s0004, Cagra.2097s0023, Cagra.4348s0001, Cagra.0876s0041,
Cagra.1642s0051, Cagra.4395s0142, Cagra.0716s0048, Cagra.2350s0066, Cagra.0404s0007, Cagra.2968s0010, Cagra.2799s0004, Cagra.0007s0026, Cagra.6594s0008, Cagra.1696s0008, Cagra.2494s0002, Cagra.4395s0022, Cagra.5449s0001, Cagra.3055s0009, Cagra.0686s0036, Cagra.4399s0001, Cagra.0301s0008, Cagra.3356s0074, Cagra.1225s0060, Cagra.4395s0171, Cagra.1632s0002, Cagra.7053s0013, Cagra.6160s0031, Cagra.0568s0142, Cagra.1968s0092,
Cagra.1226s0086, Cagra.5013s0002, Cagra.2920s0004, Cagra.2455s0002, Cagra.0316s0001, Cagra.6011s0025, Cagra.0268s0016, Cagra.0568s0163, Cagra.2471s0038, Cagra.6999s0002, Cagra.11502s0005, Cagra.1195s0019, Cagra.8632s0012, Cagra.0154s0032, Cagra.0568s0070, Cagra.4243s0012, Cagra.5650s0009, Cagra.0154s0023, Cagra.15036s0014, Cagra.4079s0002, Cagra.0133s0057, Cagra.1383s0082, Cagra.4031s0016, Cagra.3519s0010, Cagra.1618s0008,
Cagra.2495s0029, Cagra.5525s0001, Cagra.6197s0009, Cagra.1742s0044, Cagra.2381s0021, Cagra.2204s0002, Cagra.16136s0001, Cagra.0645s0011, Cagra.2175s0044, Cagra.2418s0016, Cagra.0887s0007, Cagra.1508s0151, Cagra.0007s0072, Cagra.2175s0043, Cagra.0179s0040, Cagra.0434s0025, Cagra.1681s0027, Cagra.2991s0009, Cagra.1725s0095, Cagra.1822s0030, Cagra.8563s0003, Cagra.0456s0002, Cagra.4235s0006, Cagra.0007s0036, Cagra.3359s0011,
Cagra.1261s0004, Cagra.0690s0027

Regulon: Cagra.2346s0015 targets
